Organism: Saccharopolyspora rectivirgula. Proteins placed by automatic annotation (unreviewed entries).

Other members. Genes: GU90_15085 (A0A073AX89)

Pathway: glycosylphosphatidylinositol-anchor biosynthesis (glycolipid biosynthesis) in Saccharopolyspora rectivirgula.
